A KEGG organism pathway
Organism: Jiella pelagia (Prokaryotes > Bacteria > Alphaproteobacteria > Jiella)
Derived from the reference map by orthology, which does not show that the pathway is active here.
Only part of this genome's gene assignments is listed here.

Interactions and regulation (reference wiring, genes placed by orthology)
  Key: -> activation, -| inhibition, => induced expression, =| repressed expression, --- binding, -+- dissociation, ..> indirect effect, -/- lost interaction, ... state change.
  OH818_12510 [acrA] --- OH818_19975 [acrB]
  lpxA -> KDO2-lipid A

Genes
  lpxA (OH818_17260): UDP-N-acetylglucosamine acyltransferase [K00677; EC 2.3.1.129]
  OH818_12510: efflux RND transporter periplasmic adaptor subunit [K03585]
  OH818_19975: efflux RND transporter permease subunit [K18138]

The pathway described above: Cationic antimicrobial peptide (CAMP) resistance - Jiella pelagia
KEGG pathway jie01503
Class: Human Diseases > Drug resistance: antimicrobial
